Organism: Chara braunii
Source: MapMan bin assignment (PLAZA 5.0)

Genes assigned to this bin (1):
- CBR_g12518

MapMan bin: Solute transport > carrier-mediated transport > APC superfamily > proton:urea symporter (DUR)
Identifier: 24.2.3.7
Parent bin: Solute transport > carrier-mediated transport > APC superfamily
